Choline biosynthesis III

Organism: Arachis ipaensis
Source: Plant Reactome R-AIP-1119276; GO: choline biosynthetic process (GO:0042425)

Inferred computationally, by protein orthology, from the curated rice pathway; names of forms and residue numbers follow that pathway's proteins.

Part of: Fatty acid and lipid metabolism

Steps in order:

Reaction 1: phosphoryl-choline+CTP->CDP-choline+diphosphate
Equation: ChoP + CTP => CDP-Cho + PPi
Location: cytosol
Enzyme or catalyst: Homologues of choline-phosphate cytidylyltransferase, choline-phosphate cytidylyltransferase activity (EC 2.7.7.15)
Where:
  ChoP = phosphocholine
  CDP-Cho = CDP-choline
  Homologues of choline-phosphate cytidylyltransferase = any of Araip.SD4UW, Araip.E8L7Q, Araip.S6HK5, Araip.Q2JEB
Follows, from another pathway: Choline biosynthesis I
Leads to: step 2

Reaction 2: CDP-choline+1,2-diacylglycerol->phosphatidylcholine+CMP
Equation: DAG + CDP-Cho => PC + CMP
Location: cytosol
Enzyme or catalyst: Homologues of Diacylglycerol cholinephosphotransferase, diacylglycerol cholinephosphotransferase activity (EC 2.7.8.2)
Where:
  DAG = 1,2-diacyl-sn-glycerol
  PC = 1,2-diacyl-sn-glycero-3-phosphocholine
  CMP = cytidine 5'-monophosphate(2-)
  Homologues of Diacylglycerol cholinephosphotransferase = any of Araip.H0IV1, Araip.IAX0I
Leads to: step 3

Reaction 3: phosphatidylcholine+H2O->choline+1,2-diacylglycerol-3-phosphate
Equation: PC [cytosol] + H2O => PA [cytosol] + Cho [cytosol]
Enzyme or catalyst: phospholipase D [cytosol], D-type glycerophospholipase activity (EC 3.1.4.4)
Where:
  PA = phosphatidate(2-)
  Cho = choline
  phospholipase D = any of Homologues of phospholipase D
  Homologues of phospholipase D = any of Araip.N118V, Araip.Z1PQN, Araip.5S0ML, Araip.SC81T

Participating genes (13): Araip.5S0ML, Araip.6R3VE, Araip.E8L7Q, Araip.H0IV1, Araip.IAX0I, Araip.MYU90, Araip.N118V, Araip.Q2JEB, Araip.S6HK5, Araip.SC81T, Araip.SD4UW, Araip.YJB9F, Araip.Z1PQN